Organism: Mycolicibacterium flavescens. Proteins placed by automatic annotation (unreviewed entries).

Member: ribonucleoside-diphosphate reductase (EC 1.17.4.1). Genes: BHQ18_01460 (A0A1E3RRE3), BHQ18_01545 (A0A1E3RRW3)
  a 2'-deoxyribonucleoside 5'-diphosphate + [thioredoxin]-disulfide + H2O = a ribonucleoside 5'-diphosphate + [thioredoxin]-dithiol [RHEA:23252]

Pathway: DNA replication (genetic information processing) in Mycolicibacterium flavescens.
